Folate biosynthesis in Aspergillus clavatus (strain ATCC 1007 / CBS 513.65 / DSM 816 / NCTC 3887 / NRRL 1)
Subsystem of Path2Models BMID000000141456, a genome-scale metabolic model of Aspergillus clavatus (strain ATCC 1007 / CBS 513.65 / DSM 816 / NCTC 3887 / NRRL 1). It holds 20 reactions and 12 genes.
The model assigns no subsystems; reactions are grouped by the KEGG pathway of their KEGG reaction, so a group may be only a fragment of its pathway. Arrows are two-way because the pipeline did not curate directions.

1. dihydrofolate:NAD+ oxidoreductase (MNXR14999_i), EC 1.5.1.3
   H(+) + NADH(2-) + folate <-> dihydrofolate(2-) + NAD(+)  (intracellular)
   Genes: ACLA_080730

2. 5,6,7,8-tetrahydrofolate:NAD+ oxidoreductase (MNXR14705_i), EC 1.5.1.3
   H(+) + NADH(2-) + dihydrofolate(2-) <-> (6S)-5,6,7,8-tetrahydrofolate + NAD(+)  (intracellular)
   Genes: ACLA_080730

3. 5,6,7,8-tetrahydrofolate:NAD+ oxidoreductase (MNXR14706_i), EC 1.5.1.3
   2 H(+) + 2 NADH(2-) + folate <-> (6S)-5,6,7,8-tetrahydrofolate + 2 NAD(+)  (intracellular)
   Genes: ACLA_080730

4. 5,6,7,8-tetrahydrofolate:NADP+ oxidoreductase (MNXR1561_i), EC 1.5.1.3
   H(+) + dihydrofolate(2-) + NADPH <-> NADP(+) + (6S)-5,6,7,8-tetrahydrofolate  (intracellular)
   Genes: ACLA_080730

5. dihydrofolate:NADP+ oxidoreductase (MNXR2269_i), EC 1.5.1.3
   H(+) + NADPH + folate <-> dihydrofolate(2-) + NADP(+)  (intracellular)
   Genes: ACLA_080730

6. 7,8-dihydropteroate:L-glutamate ligase (ADP-forming) (MNXR32670_i), EC 6.3.2.12, 6.3.2.17
   H(+) + dihydrofolate(2-) + ADP + phosphate <-> ATP + L-glutamate + 7,8-dihydropteroate  (intracellular)
   Genes: ACLA_007860 or ACLA_045970 or ACLA_047420

7. 2-amino-4-hydroxy-6-hydroxymethyl-7,8-dihydropteridine-diphosphate:4-aminobenzoate 2-amino-4-hydroxydihydropteridine-6-methenyltransferase (MNXR55231_i), EC 2.5.1.15
   2-Amino-4-hydroxy-6-hydroxymethyl-7,8-dihydropteridine diphosphate + 4-aminobenzoate <-> diphosphate(3-) + 7,8-dihydropteroate  (intracellular)
   Genes: ACLA_068920

8. 2-amino-4-hydroxy-6-hydroxymethyl-7,8-dihydropteridine:4-aminobenzoate 2-amino-4-hydroxydihydropteridine-6-methenyltransferase (MNXR1587_i), EC 2.5.1.15
   H2O + 7,8-dihydropteroate <-> 4-aminobenzoate + 2-amino-6-(hydroxymethyl)-7,8-dihydropteridin-4-ol  (intracellular)
   Genes: ACLA_068920

9. ATP:2-amino-4-hydroxy-6-hydroxymethyl-7,8-dihydropteridine 6'-pyrophosphotransferase (MNXR55638_i), EC 2.7.6.3
   H(+) + 2-Amino-4-hydroxy-6-hydroxymethyl-7,8-dihydropteridine diphosphate + AMP <-> ATP + 2-amino-6-(hydroxymethyl)-7,8-dihydropteridin-4-ol  (intracellular)
   Genes: ACLA_068920

10. GTP 8,9-lyase (cyclic pyranopterin monophosphate-forming) (MNXR61132_i), EC 4.1.99.18
   H2O + GTP <-> diphosphate(3-) + cyclic pyranopterin monophosphate hydrate  (intracellular)
   Genes: ACLA_019200

11. R09395 (MNXR61133_i)
   cyclic pyranopterin monophosphate hydrate + 2 a sulfur acceptor <-> Molybdopterin  (intracellular)
   Genes: ACLA_035560

12. chorismate:L-glutamine aminotransferase (MNXR30623_i), EC 2.6.1.85
   chorismate(2-) + L-glutamine zwitterion <-> 4-amino-4-deoxychorismate(1-) + L-glutamate  (intracellular)
   Genes: pabA [ACLA_095720]

13. Tetrahydrofolyl-[Glu](n):L-glutamate gamma-ligase (ADP-forming) (MNXR36005_i), EC 6.3.2.17
   Tetrahydrofolyl-[Glu](n) + ATP + L-glutamate <-> Tetrahydrofolyl-[Glu](n) + ADP + phosphate  (intracellular)
   Genes: ACLA_007860 or ACLA_045970 or ACLA_047420

14. Tetrahydrofolate:L-glutamate gamma-ligase (ADP-forming) (MNXR55940_i), EC 6.3.2.17
   ATP + (6S)-5,6,7,8-tetrahydrofolate + L-glutamate <-> a tetrahydrofolate-glutamate + ADP + phosphate  (intracellular)
   Genes: ACLA_007860 or ACLA_045970 or ACLA_047420

15. 5,6,7,8-tetrahydrofolate:NADP+ oxidoreductase (MNXR14707_i), EC 1.5.1.3
   2 H(+) + 2 NADPH + folate <-> 2 NADP(+) + (6S)-5,6,7,8-tetrahydrofolate  (intracellular)
   Genes: ACLA_080730

16. 2-Amino-4-hydroxy-6-(erythro-1,2,3-trihydroxypropyl) dihydropteridine triphosphate hydrolase (MNXR59688_i), EC 3.5.4.16
   H(+) + H2O + 7,8-dihydroneopterin 3'-triphosphate(4-) <-> 2,5-Diamino-6-(5'-triphosphoryl-3',4'-trihydroxy-2'-oxopentyl)- amino-4-oxopyrimidine  (intracellular)
   Genes: ACLA_002010

17. 2,5-Diaminopyrimidine nucleoside triphosphate mutase (MNXR59765_i), EC 3.5.4.16
   H(+) + triaminopyrimidine triphosphate <-> 2,5-Diamino-6-(5'-triphosphoryl-3',4'-trihydroxy-2'-oxopentyl)- amino-4-oxopyrimidine  (intracellular)
   Genes: ACLA_002010

18. GTP 8,9-hydrolase (MNXR59148_i), EC 3.5.4.16
   H(+) + H2O + GTP <-> Formamidopyrimidine nucleoside triphosphate  (intracellular)
   Genes: ACLA_002010

19. formamidopyrimidine nucleoside triphosphate amidohydrolase (MNXR59764_i), EC 3.5.4.16
   H2O + Formamidopyrimidine nucleoside triphosphate <-> 2 H(+) + formate + triaminopyrimidine triphosphate  (intracellular)
   Genes: ACLA_002010

20. 2-Amino-4-hydroxy-6-(erythro-1,2,3-trihydroxypropyl) dihydropteridine triphosphate phosphohydrolase (alkaline optimum) (MNXR603_i), EC 3.1.3.1
   3 H2O + 7,8-dihydroneopterin 3'-triphosphate(4-) <-> 2 H(+) + 3 phosphate + 7,8-dihydroneopterin  (intracellular)
   Genes: ACLA_001270 or ACLA_083700 or ACLA_091730